C5-Branched dibasic acid metabolism - Spinacia oleracea (spinach)
KEGG pathway soe00660
Organism: Spinacia oleracea (spinach) (Eukaryotes > Plants > Eudicots > Goosefoot family)
Projected from a reference pathway through KEGG orthologs, so not all of it need apply to this organism.
Only part of this genome's gene assignments is listed here.
Class: Metabolism > Carbohydrate metabolism

[Isoleucine biosynthesis, pyruvate => 2-oxobutanoate (module M00535, partly present)]
Step 1: Pyruvate => (R)-2-Methylmalate. Reaction R07399.
Step 2: (R)-2-Methylmalate <=> 2-Methylmaleate. (R)-2-Methylmalate <=> 2-Methylmaleate + H2O (R03896, EC 4.2.1.35). Catalysed by 3-isopropylmalate/(R)-2-methylmalate dehydratase large subunit: 110782681, 110794276; 3-isopropylmalate/(R)-2-methylmalate dehydratase small subunit: 110794763, 110795714.
Step 3: 2-Methylmaleate <=> D-erythro-3-Methylmalate. 2-Methylmaleate + H2O <=> D-erythro-3-Methylmalate (R03898, EC 4.2.1.35). Catalysed by 3-isopropylmalate/(R)-2-methylmalate dehydratase large subunit: 110782681, 110794276; 3-isopropylmalate/(R)-2-methylmalate dehydratase small subunit: 110794763, 110795714.
Step 4: D-erythro-3-Methylmalate <=> 2-Oxobutanoate. 2-Oxobutanoate + CO2 + NADH + H+ <=> D-erythro-3-Methylmalate + NAD+ (R00994, EC 1.1.1.85). Catalysed by 3-isopropylmalate dehydrogenase: 110784257.

[Further reactions]
  Pyruvate => (S)-2-Acetolactate. (S)-2-Acetolactate + CO2 <=> 2 Pyruvate (R00226, EC 2.2.1.6). Catalysed by acetolactate synthase I/II/III large subunit: 110787281, 110802734; acetolactate synthase I/III small subunit: 110783389, 110788927.
